Sulfur metabolism - Geoglobus ahangari
KEGG pathway gah00920
Organism: Geoglobus ahangari (Prokaryotes > Archaea > Methanobacteriota > Geoglobus)
The steps and any description are KEGG's general ones. This genome's genes are matched to them by orthology.
Class: Metabolism > Energy metabolism

Sulfur is an essential element for life and the metabolism of organic sulfur compounds plays an important role in the global sulfur cycle. Sulfur occurs in various oxidation states ranging from +6 in sulfate to -2 in sulfide (H2S). Sulfate reduction can occur in both an energy consuming assimilatory pathway and an energy producing dissimilatory pathway. The assimilatory pathway, which is found in a wide range of organisms, produces reduced sulfur compounds for the biosynthesis of S-containing amino acids and does not lead to direct excretion of sulfide. In the dissimilatory pathway, which is restricted to obligatory anaerobic bacterial and archaeal lineages, sulfate (or sulfur) is the terminal electron acceptor of the respiratory chain producing large quantities of inorganic sulfide. Both pathways start from the activation of sulfate by reaction with ATP to form adenylyl sulfate (APS). In the assimilatory pathway APS is converted to 3'-phosphoadenylyl sulfate (PAPS) and then reduced to sulfite, and sulfite is further reduced to sulfide by the assimilatory sulfite reductase. In the dissimilatory pathway APS is directly reduced to sulfite, and sulfite is further reduced to sulfide by the dissimilatory sulfite reductase. The capacity for oxidation of sulfur is quite widespread among bacteria and archaea, comprising phototrophs and chemolithoautotrophs. The SOX (sulfur-oxidation) system is a well-known sulfur oxidation pathway and is found in both photosynthetic and non-photosynthetic sulfur-oxidizing bacteria. Green sulfur bacteria and purple sulfur bacteria carry out anoxygenic photosynthesis with reduced sulfur compounds such as sulfide and elemental sulfur, as well as thiosulfate (in some species with the SOX system), as the electron donor for photoautotrophic growth. In some chemolithoautotrophic sulfur oxidizers (such as Thiobacillus denitrificans), it has been suggested that dissimilatory sulfur reduction enzymes operate in the reverse direction, forming a sulfur oxidation pathway from sulfite to APS and then to sulfate.

## Assimilatory sulfate reduction, sulfate => H2S (module M00176, partly present)
1) Sulfate <=> Adenylyl sulfate. ATP + Sulfate <=> Diphosphate + Adenylyl sulfate (R00529, EC 2.7.7.4). Catalysed by sulfate adenylyltransferase: GAH_01481, GAH_02067.
2) Adenylyl sulfate => 3'-Phosphoadenylyl sulfate. ATP + Adenylyl sulfate <=> ADP + 3'-Phosphoadenylyl sulfate (R00509, EC 2.7.1.25). Catalysed by adenylylsulfate kinase: GAH_01478.
3) 3'-Phosphoadenylyl sulfate => Sulfite. Reaction R02021. No gene is listed for this step.
4) Sulfite <=> Hydrogen sulfide. Hydrogen sulfide + 6 Oxidized ferredoxin + 3 H2O <=> Sulfite + 6 Reduced ferredoxin + 6 H+ (R00859, EC 1.8.7.1). Catalysed by sulfite reductase (ferredoxin): GAH_02063.

## Further reactions
  Adenylyl sulfate <=> Sulfite. AMP + Sulfite + FAD <=> Adenylyl sulfate + FADH2 (R08553, EC 1.8.99.2). Catalysed by adenylylsulfate reductase, subunit A: GAH_02065.
  Hydrogen sulfide => Polysulfide. n Hydrogen sulfide + n Quinone <=> Polysulfide + n Hydroquinone (R10152, EC 1.8.5.4). Catalysed by sulfide:quinone oxidoreductase: GAH_01185.
  Dimethyl sulfoxide => Dimethyl sulfide. Dimethyl sulfide + Menaquinone + H2O <=> Dimethyl sulfoxide + Menaquinol (R09501, EC 1.8.5.3). Catalysed by dimethyl sulfoxide reductase iron-sulfur subunit: GAH_01286; dimethyl sulfoxide reductase membrane subunit: GAH_01287; anaerobic dimethyl sulfoxide reductase subunit A: GAH_01285.
  Tetrathionate => Thiosulfate. Tetrathionate + 2 e- <=> 2 Thiosulfate (R10150). Catalysed by tetrathionate reductase subunit B: GAH_01254.
  Sulfur => Hydrogen sulfide. Hydrogen sulfide + NAD+ <=> Sulfur + NADH + H+ (R10419, EC 1.8.1.18). Catalysed by CoA-dependent NAD(P)H sulfur oxidoreductase: GAH_00177, GAH_00543.
  Sulfur => Hydrogen sulfide. Hydrogen sulfide + NADP+ <=> Sulfur + NADPH + H+ (R10438, EC 1.8.1.18). Catalysed by CoA-dependent NAD(P)H sulfur oxidoreductase: GAH_00177, GAH_00543.

## Other genes on the map
  GAH_02066: 4Fe-4S dicluster domain

## Modules complete in this genome
  Sulfur reduction, sulfur => sulfide (M00986)
